Organism: Sanguibacter inulinus. Proteins placed by automatic annotation (unreviewed entries).

Sub-pathway: AMP from IMP
Step 1 of 2: adenylosuccinate synthase (EC 6.3.4.4). Genes: purA (HZZ10_12015, A0A853EUW8)
  IMP + L-aspartate + GTP = N(6)-(1,2-dicarboxyethyl)-AMP + GDP + phosphate + 2 H(+) [RHEA:15753]

Pathway: AMP biosynthesis via de novo pathway (purine metabolism) in Sanguibacter inulinus.
